Pathway: D-Amino acid metabolism - Tropheryma whipplei Twist
KEGG pathway twh00470
Organism: Tropheryma whipplei Twist (Prokaryotes > Bacteria > Actinomycetota > Tropheryma)
Genes are placed on KEGG's reference pathway by orthology. The organism may not use every step.
Class: Metabolism > Metabolism of other amino acids

## Reactions
L-Alanine <=> D-Alanine (R00401, EC 5.1.1.1). Catalysed by alanine racemase: TWT_495, alr (TWT_496).
D-Alanine => D-Alanyl-D-alanine. ATP + 2 D-Alanine <=> ADP + Orthophosphate + D-Alanyl-D-alanine (R01150, EC 6.3.2.4). Catalysed by D-alanine-D-alanine ligase: ddlA (TWT_505).
D-Glutamine => D-Glutamate. D-Glutamine + H2O <=> D-Glutamate + Ammonia (R01579, EC 3.5.1.2). Catalysed by phosphoribosylformylglycinamidine synthase subunit PurQ / glutaminase: purQ (TWT_795).
D-Glutamate => UDP-N-acetylmuramoyl-L-alanyl-D-glutamate. ATP + UDP-N-acetylmuramoyl-L-alanine + D-Glutamate <=> ADP + Orthophosphate + UDP-N-acetylmuramoyl-L-alanyl-D-glutamate (R02783, EC 6.3.2.9). Catalysed by UDP-N-acetylmuramoylalanine--D-glutamate ligase: murD (TWT_226).
